Motor proteins - Cryptococcus bacillisporus
KEGG pathway cbas04814
Organism: Cryptococcus bacillisporus (Eukaryotes > Fungi > Basidiomycetes > Tremellomycetes)
Projected from a reference pathway through KEGG orthologs, so not all of it need apply to this organism.
Class: Cellular Processes > Cell motility

Genes:
I312_100492 (91980540): dynactin 1 [K04648]
I312_101240 (91981288): actin beta/gamma 1 [K05692]
I312_102780 (91982826): tubulin alpha [K07374]
I312_100838 (91980886): tubulin beta [K07375]
I312_102009 (91982057): tubulin beta [K07375]
I312_101714 (91981762): myosin heavy chain 9/10/11/14 [K10352]
I312_100606 (91980654): myosin I [K10356]
I312_103586 (91983631): myosin V [K10357]
I312_101511 (91981559): F-actin-capping protein subunit alpha [K10364]
I312_101440 (91981488): F-actin-capping protein subunit beta [K10365]
I312_105527 (91985572): tubulin gamma [K10389]
I312_101037 (91981085): kinesin family member 1 [K10392]
I312_102992 (91983038): kinesin family member 5 (plus-end-directed kinesin ATPase) [K10396; EC 5.6.1.3]
I312_104831 (91984876): kinesin family member 11 [K10398]
I312_104655 (91984700): kinesin family member 20 [K10402]
I312_102855 (91982901): kinesin family member 22 [K10403]
I312_103901 (91983946): kinesin family member C1 (minus-end-directed kinesin ATPase) [K10405; EC 5.6.1.4]
I312_103754 (91983799): dynein cytoplasmic 1 heavy chain [K10413]
I312_106292 (91986335): dynein cytoplasmic 1 intermediate chain [K10415]
I312_103872 (91983917): dynein light chain LC8-type [K10418]
I312_103676 (91983721): dynein light chain roadblock-type [K10419]
I312_105544 (91985589): dynein light chain roadblock-type [K10419]
I312_101843 (91981891): dynactin 4 [K10426]
I312_102742 (91982789): dynactin 5 [K10427]
I312_102917 (91982963): dynactin 6 [K10428]
I312_100604 (91980652): centromeric protein E [K11498]
I312_106570 (91986613): centromeric protein E [K11498]
I312_104522 (91984567): myosin regulatory light chain 12 [K12757]
I312_104568 (91984613): protein HOOK3 [K16536]
I312_102522 (91982569): centractin [K16575]
I312_104291 (91984336): actin-related protein 10 [K16576]
I312_103953 (91983998): tropomyosin, fungi type [K17945]
